Organism: Fragaria vesca
Source: MapMan bin assignment (PLAZA 5.0)

Genes assigned to this bin (1):
- FvH4_3g32950

MapMan bin: RNA processing > pre-mRNA splicing > U12-type-intron-specific minor spliceosome > U11/U12 small nuclear ribonucleoprotein particle (snRNP) > protein factor (U11/U12-65K)
Identifier: 16.2.4.2.4
Parent bin: RNA processing > pre-mRNA splicing > U12-type-intron-specific minor spliceosome > U11/U12 small nuclear ribonucleoprotein particle (snRNP)
